Organism: Ketogulonicigenium vulgare WSH-001. Proteins placed by automatic annotation (unreviewed entries).

Member: 4-hydroxybenzoate polyprenyltransferase (EC 2.5.1.39). Genes: ubiA (KVU_0135, F9Y8G5)
  all-trans-octaprenyl diphosphate + 4-hydroxybenzoate = 4-hydroxy-3-(all-trans-octaprenyl)benzoate + diphosphate [RHEA:27782]
Member: 2-methoxy-6-polyprenyl-1,4-benzoquinol methylase (EC 2.1.1.201); demethylmenaquinone methyltransferase (EC 2.1.1.163). Genes: ubiE (KVU_1919, F9Y4E5)
  a 2-methoxy-6-(all-trans-polyprenyl)benzene-1,4-diol + S-adenosyl-L-methionine = a 5-methoxy-2-methyl-3-(all-trans-polyprenyl)benzene-1,4-diol + S-adenosyl-L-homocysteine + H(+) [RHEA:28286]
  a 2-demethylmenaquinol + S-adenosyl-L-methionine = a menaquinol + S-adenosyl-L-homocysteine + H(+) [RHEA:42640]
Member: 3-demethylubiquinol 3-O-methyltransferase (EC 2.1.1.64); 2-polyprenyl-6-hydroxyphenol methylase (EC 2.1.1.222). Genes: ubiG (KVU_2221, F9Y662)
  a 3-demethylubiquinol + S-adenosyl-L-methionine = a ubiquinol + S-adenosyl-L-homocysteine + H(+) [RHEA:44380]
  a 3-(all-trans-polyprenyl)benzene-1,2-diol + S-adenosyl-L-methionine = a 2-methoxy-6-(all-trans-polyprenyl)phenol + S-adenosyl-L-homocysteine + H(+) [RHEA:31411]
Other members. Genes: KVU_0511 (F9Y3B0), ubiB (KVU_1921, F9Y4E6), ubiH (KVU_2276, F9Y6J6)

Pathway: ubiquinone biosynthesis (cofactor biosynthesis) in Ketogulonicigenium vulgare WSH-001.
